Organism: Pseudoalteromonas translucida TAC125. Proteins placed by automatic annotation (unreviewed entries).

Sub-pathway: sulfite from sulfate
Step 1 of 3: sulfate adenylyltransferase (EC 2.7.7.4). Genes: cysN (PSHAa0211, Q3ILR1)
  sulfate + ATP + H(+) = adenosine 5'-phosphosulfate + diphosphate [RHEA:18133]
Step 2 of 3: adenylyl-sulfate kinase (EC 2.7.1.25). Genes: cysC (PSHAa0209, Q3ILQ1)
  adenosine 5'-phosphosulfate + ATP = 3'-phosphoadenylyl sulfate + ADP + H(+) [RHEA:24152]
Step 3 of 3: phosphoadenylyl-sulfate reductase (thioredoxin) (EC 1.8.4.8). Genes: cysH (PSHAa0156, Q3IFM0)
  [thioredoxin]-disulfide + sulfite + adenosine 3',5'-bisphosphate + 2 H(+) = [thioredoxin]-dithiol + 3'-phosphoadenylyl sulfate [RHEA:11724]

Sub-pathway: hydrogen sulfide from sulfite (NADPH route)
Step 1 of 1: assimilatory sulfite reductase (NADPH) (EC 1.8.1.2). Genes: cysJ (PSHAa0154, Q3IFM2)
  hydrogen sulfide + 3 NADP(+) + 3 H2O = sulfite + 3 NADPH + 4 H(+) [RHEA:13801]

Pathway: hydrogen sulfide biosynthesis (sulfur metabolism) in Pseudoalteromonas translucida TAC125.
